Ubiquinone biosynthesis in Novosphingobium flavum

Class: Cofactor biosynthesis. Proteins placed by automatic annotation (unreviewed entries).

Member: 4-hydroxybenzoate polyprenyltransferase (EC 2.5.1.39). Genes: ubiA (H7F51_09860, A0A7X1FS44)
  all-trans-octaprenyl diphosphate + 4-hydroxybenzoate = 4-hydroxy-3-(all-trans-octaprenyl)benzoate + diphosphate [RHEA:27782]
Member: 2-methoxy-6-polyprenyl-1,4-benzoquinol methylase (EC 2.1.1.201); demethylmenaquinone methyltransferase (EC 2.1.1.163). Genes: ubiE (H7F51_15525, A0A7X1KN10)
  a 2-methoxy-6-(all-trans-polyprenyl)benzene-1,4-diol + S-adenosyl-L-methionine = a 5-methoxy-2-methyl-3-(all-trans-polyprenyl)benzene-1,4-diol + S-adenosyl-L-homocysteine + H(+) [RHEA:28286]
  a 2-demethylmenaquinol + S-adenosyl-L-methionine = a menaquinol + S-adenosyl-L-homocysteine + H(+) [RHEA:42640]
Member: 3-demethylubiquinol 3-O-methyltransferase (EC 2.1.1.64); 2-polyprenyl-6-hydroxyphenol methylase (EC 2.1.1.222). Genes: ubiG (H7F51_15615, A0A7X1FTZ5)
  a 3-demethylubiquinol + S-adenosyl-L-methionine = a ubiquinol + S-adenosyl-L-homocysteine + H(+) [RHEA:44380]
  a 3-(all-trans-polyprenyl)benzene-1,2-diol + S-adenosyl-L-methionine = a 2-methoxy-6-(all-trans-polyprenyl)phenol + S-adenosyl-L-homocysteine + H(+) [RHEA:31411]
Member: 3-demethoxyubiquinol 3-hydroxylase (EC 1.14.99.60). Genes: coq7 (H7F51_03095, A0A7X1FQ63)
  a 5-methoxy-2-methyl-3-(all-trans-polyprenyl)benzene-1,4-diol + AH2 + O2 = a 3-demethylubiquinol + A + H2O [RHEA:50908]
Other members. Genes: H7F51_08930 (A0A7X1FSQ6), ubiB (H7F51_15530, A0A7X1KMR4)
